A KEGG organism pathway
Organism: Brevundimonas vesicularis (Prokaryotes > Bacteria > Alphaproteobacteria > Brevundimonas)
Derived from the reference map by orthology, which does not show that the pathway is active here.

## Reaction sequence 1
1. UDP-glucose => UDP-glucuronate. UDP-glucose + H2O + 2 NAD+ <=> UDP-glucuronate + 2 NADH + 2 H+ (R00286, EC 1.1.1.22). Catalysed by UDPglucose 6-dehydrogenase: CEP68_12925.
2. UDP-glucuronate <=> UDP-D-galacturonate (R01385, EC 5.1.3.6). Catalysed by UDP-glucuronate 4-epimerase: CEP68_12920.

## Further reactions
L-Galactose => L-Galactono-1,4-lactone. L-Galactose + NAD+ <=> L-Galactono-1,4-lactone + NADH + H+ (R07675, EC 1.1.1.122). Catalysed by D-threo-aldose 1-dehydrogenase: CEP68_05945.
D-Glucuronolactone <=> D-Glucarate. D-Glucuronolactone + NAD+ + 2 H2O <=> D-Glucarate + NADH + H+ (R02957, EC 1.2.1.3). Catalysed by aldehyde dehydrogenase (NAD+): CEP68_04985.
2,5-Dioxopentanoate <=> 2-Oxoglutarate. 2,5-Dioxopentanoate + NADP+ + H2O <=> 2-Oxoglutarate + NADPH + H+ (R00264, EC 1.2.1.3). Catalysed by aldehyde dehydrogenase (NAD+): CEP68_04985.

This pathway is Ascorbate and aldarate metabolism - Brevundimonas vesicularis.
KEGG pathway bvc00053
Class: Metabolism > Carbohydrate metabolism

## Modules complete in this genome
UDP-GlcA/GalA biosynthesis, UDP-Glc => UDP-GlcA => UDP-GalA (M00999)
